# Chloroalkane and chloroalkene degradation - Acinetobacter bereziniae
KEGG pathway aber00625
Organism: Acinetobacter bereziniae (Prokaryotes > Bacteria > other Gammaproteobacteria > Acinetobacter)
Projected from a reference pathway through KEGG orthologs, so not all of it need apply to this organism.
Class: Metabolism > Xenobiotics biodegradation and metabolism

Reactions:
- trans-3-Chloro-2-propene-1-ol => trans-3-Chloroallyl aldehyde. trans-3-Chloro-2-propene-1-ol + NAD+ <=> trans-3-Chloroallyl aldehyde + NADH + H+ (R05233, EC 1.1.1.1). Catalysed by alcohol dehydrogenase: BSR55_05000, BSR55_12375; S-(hydroxymethyl)glutathione dehydrogenase / alcohol dehydrogenase: BSR55_10545; alcohol dehydrogenase: BSR55_12440.
- cis-3-Chloro-2-propene-1-ol => cis-3-Chloroallyl aldehyde. cis-3-Chloro-2-propene-1-ol + NAD+ <=> cis-3-Chloroallyl aldehyde + NADH + H+ (R05234, EC 1.1.1.1). Catalysed by alcohol dehydrogenase: BSR55_05000, BSR55_12375; S-(hydroxymethyl)glutathione dehydrogenase / alcohol dehydrogenase: BSR55_10545; alcohol dehydrogenase: BSR55_12440.

Compounds on the reference map, across all species:
CO2; Acetyl-CoA; Glyoxylate; Formate; Formaldehyde; Acetaldehyde; Glycolate; Oxalate; 3-Oxopropanoate; CO; Ethylene glycol; Acetylene; Dichloromethane; Ethylene; Ethylene oxide; trans-1,3-Dichloropropene; cis-1,3-Dichloropropene; trans-3-Chloro-2-propene-1-ol; cis-3-Chloro-2-propene-1-ol; trans-3-Chloroallyl aldehyde; trans-3-Chloroacrylic acid; cis-3-Chloroacrylic acid; 1,2-Dichloroethane; 2-Chloroethanol; Chloroacetaldehyde; Chloroacetic acid; Tetrachloroethene; Trichloroethene; trans-1,2-Dichloroethene; cis-1,2-Dichloroethene; Vinyl chloride; Trichloroethanol; TCE epoxide; Dichloroacetate; Trichloroacetate; Chloral; cis-3-Chloroallyl aldehyde; 1,1,1-Trichloroethane; 1,1-Dichloroethane; Chloroethane; Chloroethylene oxide; 2-Hydroxyethyl-CoM; 2-Chloro-2-hydroxyethyl-CoM

Related pathways:
- Pyruvate metabolism; Glyoxylate and dicarboxylate metabolism; Methane metabolism
